7,8-dihydroneopterin triphosphate biosynthesis in Pedobacter cryoconitis

Class: Cofactor biosynthesis. Proteins placed by automatic annotation (unreviewed entries).

Sub-pathway: 7,8-dihydroneopterin triphosphate from GTP
Step 1 of 1: GTP cyclohydrolase I (EC 3.5.4.16). Genes: folE (AY601_4381, A0A127VIR7)
  GTP + H2O = 7,8-dihydroneopterin 3'-triphosphate + formate + H(+) [RHEA:17473]
